Ribosome biogenesis in eukaryotes - Phycicoccus sp. HDW14
KEGG pathway phw03008
Organism: Phycicoccus sp. HDW14 (Prokaryotes > Bacteria > Actinomycetota > Phycicoccus)
Genes are placed on KEGG's reference pathway by orthology. The organism may not use every step.
Class: Genetic Information Processing > Translation

Genes:
  orn (G7075_09600): oligoribonuclease [K13288; EC 3.1.-.-]
  G7075_01915: phosphotransferase [K07178; EC 2.7.11.1]
